MapMan bin: Protein biosynthesis > mRNA quality control > Exon Junction complex (EJC) > peripheral components > component SRm160
Species: Secale cereale
Database: MapMan bin assignment (PLAZA 5.0)
Identifier: 17.3.1.2.2
Parent bin: Protein biosynthesis > mRNA quality control > Exon Junction complex (EJC) > peripheral components

Genes assigned to this bin (1):
- GWHGASIY038525
